# Oxidative phosphorylation - Robiginitalea rubriflava IMCC43444
KEGG pathway rrv00190
Organism: Robiginitalea rubriflava IMCC43444
The steps and any description are KEGG's general ones. This genome's genes are matched to them by orthology.
Only part of this genome's gene assignments is listed here.
Class: Metabolism > Energy metabolism

[Genes]
- ppk1 (ACT6NU_11710): polyphosphate kinase [K00937; EC 2.7.4.1]
- atpA (ACT6NU_05785): F-type H+/Na+-transporting ATPase subunit alpha [K02111; EC 7.1.2.2, 7.2.2.1]
